L-kynurenine degradation in Janthinobacterium psychrotolerans

Class: Amino-acid degradation. Proteins placed by automatic annotation (unreviewed entries).

Sub-pathway: L-alanine and anthranilate from L-kynurenine
Step 1 of 1: kynureninase (EC 3.7.1.3). Genes: kynU (ASR47_102232, A0A1A7C7I7)
  L-kynurenine + H2O = anthranilate + L-alanine + H(+) [RHEA:16813]
  3-hydroxy-L-kynurenine + H2O = 3-hydroxyanthranilate + L-alanine + H(+) [RHEA:25143]
